Glutamine biosynthesis in Tannockella kyphosi BP52G

Genome GCF_021054785.1 (Erysipelotrichia); 5 of 6 orthologous groups present.

- GdhA, Glutamate dehydrogenase (COG0334; EC 1.4.1.2;EC 1.4.1.4): LRR82_RS03240 (WP_249030068.1, 443 aa)
- GltB1, Glutamate synthase domain 1 (COG0067; EC 1.4.1.13): LRR82_RS00245 (WP_249029518.1, 1504 aa)
- GltB2, Glutamate synthase domain 2 (COG0069; EC 1.4.1.13): LRR82_RS00245 (WP_249029518.1, 1504 aa)
- GltB3, Glutamate synthase domain 3 (COG0070; EC 1.4.1.13): LRR82_RS00245 (WP_249029518.1, 1504 aa)
- GltD, NADPH-dependent glutamate synthase small chain (COG0493; EC 1.4.1.13): LRR82_RS00250 (WP_249029519.1, 488 aa), LRR82_RS05980 (WP_249028526.1, 783 aa), LRR82_RS06005 (WP_249028531.1, 788 aa), LRR82_RS09610 (WP_249029214.1, 461 aa)
Not found in this genome: GlnA (COG0174)
